One subsystem of AGORA2 Leminorella grimontii ATCC 33999, a genome-scale metabolic model of Leminorella grimontii ATCC 33999, version 2.01: 5 reactions and 8 genes.
Reactions are grouped by the subsystem they have in other AGORA2 strains.

1. glutamate racemase, EC 5.1.1.3
   D-Glutamate <=> L-glutamate  (cytoplasm)
   Genes: g.206563.CDS.2884 or g.206563.CDS.3000

2. Glutamine Synthetase, EC 6.3.1.2
   ATP + L-glutamate + Ammonium => ADP + L-glutamine + H+ + phosphate  (cytoplasm)
   Genes: g.206563.CDS.1396

3. glutaminase, EC 1.4.1.13, 1.4.7.1, 3.5.1.2, 3.5.1.38, 4.3.3.6, 6.3.4.2, 6.3.5.2, 6.3.5.4, 6.3.5.5
   L-glutamine + H2O => L-glutamate + Ammonium  (cytoplasm)
   Genes: g.206563.CDS.1250

4. glutamate dehydrogenase (NADP), EC 1.4.1.4
   L-glutamate + H2O + NADP+ <=> 2-Oxoglutarate + H+ + NADPH + Ammonium  (cytoplasm)
   Genes: g.206563.CDS.292

5. L-Glutamate:NADP+ oxidoreductase (transaminating), EC 1.4.1.13
   2 L-glutamate + NADP+ <=> 2-Oxoglutarate + L-glutamine + H+ + NADPH  (cytoplasm)
   Genes: g.206563.CDS.2474 and (g.206563.CDS.2039 or g.206563.CDS.270)

Genes: g.206563.CDS.1396, g.206563.CDS.292, g.206563.CDS.1250, g.206563.CDS.2474, g.206563.CDS.2039, g.206563.CDS.270, g.206563.CDS.2884, g.206563.CDS.3000

Subsystem: Glutamate metabolism